Organism: Hanseniaspora valbyensis NRRL Y-1626. Proteins placed by automatic annotation (unreviewed entries).

Sub-pathway: L-tryptophan from chorismate
Step 4 of 5: indole-3-glycerol-phosphate synthase (EC 4.1.1.48). Genes: HANVADRAFT_3615 (A0A1B7TA21)
  1-(2-carboxyphenylamino)-1-deoxy-D-ribulose 5-phosphate + H(+) = (1S,2R)-1-C-(indol-3-yl)glycerol 3-phosphate + CO2 + H2O [RHEA:23476]
Step 4 of 5: indole-3-glycerol-phosphate synthase (EC 4.1.1.48); anthranilate synthase (EC 4.1.3.27). Genes: HANVADRAFT_53502 (A0A1B7TB97)
  1-(2-carboxyphenylamino)-1-deoxy-D-ribulose 5-phosphate + H(+) = (1S,2R)-1-C-(indol-3-yl)glycerol 3-phosphate + CO2 + H2O [RHEA:23476]
  chorismate + L-glutamine = anthranilate + pyruvate + L-glutamate + H(+) [RHEA:21732]
Step 5 of 5: tryptophan synthase (EC 4.2.1.20). Genes: HANVADRAFT_27989 (A0A1B7T7W4), HANVADRAFT_93484 (A0A1B7TIS5)
  (1S,2R)-1-C-(indol-3-yl)glycerol 3-phosphate + L-serine = D-glyceraldehyde 3-phosphate + L-tryptophan + H2O [RHEA:10532]

Not placed at a step:
Other members. Genes: HANVADRAFT_51671 (A0A1B7TI06), HANVADRAFT_54460 (A0A1B7TJQ6)

Pathway: L-tryptophan biosynthesis (amino-acid biosynthesis) in Hanseniaspora valbyensis NRRL Y-1626.
